Folate biosynthesis - Fusobacterium mortiferum
KEGG pathway fmo00790
Organism: Fusobacterium mortiferum (Prokaryotes > Bacteria > Fusobacteriota > Fusobacterium)
Projected from a reference pathway through KEGG orthologs, so not all of it need apply to this organism.
Class: Metabolism > Metabolism of cofactors and vitamins

[PreQ1 biosynthesis, GTP => 7-Aminomethyl-7-deazaguanine (module M00988, complete in this genome)]
(1) GTP => Formamidopyrimidine nucleoside triphosphate. GTP + H2O <=> Formamidopyrimidine nucleoside triphosphate (R00428, EC 3.5.4.16). Catalysed by GTP cyclohydrolase IA: folE (C4N19_01005); GTP cyclohydrolase I: C4N19_01830.
(2) Formamidopyrimidine nucleoside triphosphate => 2,5-Diaminopyrimidine nucleoside triphosphate. Formamidopyrimidine nucleoside triphosphate + H2O <=> 2,5-Diaminopyrimidine nucleoside triphosphate + Formate (R05046, EC 3.5.4.16). Catalysed by GTP cyclohydrolase IA: folE; GTP cyclohydrolase I: C4N19_01830.
(3) 2,5-Diaminopyrimidine nucleoside triphosphate <=> 2,5-Diamino-6-(5'-triphosphoryl-3',4'-trihydroxy-2'-oxopentyl)-amino-4-oxopyrimidine (R05048, EC 3.5.4.16). Catalysed by GTP cyclohydrolase IA: folE; GTP cyclohydrolase I: C4N19_01830.
(4) 2,5-Diamino-6-(5'-triphosphoryl-3',4'-trihydroxy-2'-oxopentyl)-amino-4-oxopyrimidine => 7,8-Dihydroneopterin 3'-triphosphate. 7,8-Dihydroneopterin 3'-triphosphate + H2O <=> 2,5-Diamino-6-(5'-triphosphoryl-3',4'-trihydroxy-2'-oxopentyl)-amino-4-oxopyrimidine (R04639, EC 3.5.4.16). Catalysed by GTP cyclohydrolase IA: folE; GTP cyclohydrolase I: C4N19_01830.
(5) 7,8-Dihydroneopterin 3'-triphosphate => 6-Carboxy-5,6,7,8-tetrahydropterin. 7,8-Dihydroneopterin 3'-triphosphate + H2O <=> 6-Carboxy-5,6,7,8-tetrahydropterin + Acetaldehyde + Triphosphate (R09959, EC 4.1.2.50). Catalysed by 6-pyruvoyltetrahydropterin/6-carboxytetrahydropterin synthase: C4N19_09565.
(6) 6-Carboxy-5,6,7,8-tetrahydropterin => 7-Carboxy-7-carbaguanine. 6-Carboxy-5,6,7,8-tetrahydropterin <=> 7-Carboxy-7-carbaguanine + Ammonia (R10002, EC 4.3.99.3). Catalysed by 7-carboxy-7-deazaguanine synthase: C4N19_09570.
(7) 7-Carboxy-7-carbaguanine => 7-Cyano-7-carbaguanine. 2 ATP + Ammonia + 7-Carboxy-7-carbaguanine <=> 2 AMP + 2 Diphosphate + 7-Cyano-7-carbaguanine (R09978, EC 6.3.4.20). Catalysed by 7-cyano-7-deazaguanine synthase: queC (C4N19_09580).
(8) 7-Cyano-7-carbaguanine => 7-Aminomethyl-7-carbaguanine. 7-Aminomethyl-7-carbaguanine + 2 NADP+ <=> 7-Cyano-7-carbaguanine + 2 NADPH + 2 H+ (R07605, EC 1.7.1.13). Catalysed by 7-cyano-7-deazaguanine reductase: C4N19_09585.

[Tetrahydrofolate biosynthesis, GTP => THF (module M00126, partly present)]
(1) GTP => Formamidopyrimidine nucleoside triphosphate. Reaction R00428 (folE, C4N19_01830), as in step 1 of module M00988.
(2) Formamidopyrimidine nucleoside triphosphate => 2,5-Diaminopyrimidine nucleoside triphosphate. Reaction R05046 (folE, C4N19_01830), as in step 2 of module M00988.
(3) 2,5-Diaminopyrimidine nucleoside triphosphate => 2,5-Diamino-6-(5'-triphosphoryl-3',4'-trihydroxy-2'-oxopentyl)-amino-4-oxopyrimidine. Reaction R05048 (folE, C4N19_01830), as in step 3 of module M00988.
(4) 2,5-Diamino-6-(5'-triphosphoryl-3',4'-trihydroxy-2'-oxopentyl)-amino-4-oxopyrimidine => 7,8-Dihydroneopterin 3'-triphosphate. Reaction R04639 (folE, C4N19_01830), as in step 4 of module M00988.
(5) 7,8-Dihydroneopterin 3'-triphosphate => Dihydroneopterin phosphate. Reaction R04638. No gene is listed for this step.
(6) Dihydroneopterin phosphate => 7,8-Dihydroneopterin. Reaction R04621. No gene is listed for this step.
Alternative to steps 5-6: 7,8-Dihydroneopterin 3'-triphosphate => 7,8-Dihydroneopterin. 7,8-Dihydroneopterin 3'-triphosphate + 3 H2O <=> 7,8-Dihydroneopterin + 3 Orthophosphate (R04620, EC 3.1.3.1). Catalysed by alkaline phosphatase: C4N19_11685.
(7) 7,8-Dihydroneopterin => 6-(Hydroxymethyl)-7,8-dihydropterin. 7,8-Dihydroneopterin <=> Glycolaldehyde + 6-(Hydroxymethyl)-7,8-dihydropterin (R03504, EC 4.1.2.25). Catalysed by dihydroneopterin aldolase / 2-amino-4-hydroxy-6-hydroxymethyldihydropteridine diphosphokinase: C4N19_01000.
(8) 6-(Hydroxymethyl)-7,8-dihydropterin => 6-Hydroxymethyl-7,8-dihydropterin diphosphate. ATP + 6-(Hydroxymethyl)-7,8-dihydropterin <=> AMP + 6-Hydroxymethyl-7,8-dihydropterin diphosphate (R03503, EC 2.7.6.3). Catalysed by dihydroneopterin aldolase / 2-amino-4-hydroxy-6-hydroxymethyldihydropteridine diphosphokinase: C4N19_01000.
(9) From the product of step 7: 6-(Hydroxymethyl)-7,8-dihydropterin => Dihydropteroate. 6-(Hydroxymethyl)-7,8-dihydropterin + 4-Aminobenzoate <=> Dihydropteroate + H2O (R03066, EC 2.5.1.15). Catalysed by dihydropteroate synthase: folP (C4N19_00995).
(10) From the product of step 8: 6-Hydroxymethyl-7,8-dihydropterin diphosphate => Dihydropteroate. 6-Hydroxymethyl-7,8-dihydropterin diphosphate + 4-Aminobenzoate <=> Diphosphate + Dihydropteroate (R03067, EC 2.5.1.15). Catalysed by dihydropteroate synthase: folP.
(11) Dihydropteroate => Dihydrofolate. ATP + Dihydropteroate + L-Glutamate <=> ADP + Orthophosphate + Dihydrofolate (R02237, EC 6.3.2.12, 6.3.2.17). Catalysed by dihydrofolate synthase / folylpolyglutamate synthase: C4N19_06815.
(12) Dihydrofolate <=> Tetrahydrofolate. Tetrahydrofolate + NAD+ <=> Dihydrofolate + NADH + H+ (R00936, EC 1.5.1.3). Catalysed by dihydrofolate reductase: C4N19_05345. Alternatively: Tetrahydrofolate + NADP+ <=> Dihydrofolate + NADPH + H+ (R00939, EC 1.5.1.3). Catalysed by dihydrofolate reductase: C4N19_05345.

[Further reactions]
GTP => 2,5-Diamino-6-(5-phospho-D-ribosylamino)pyrimidin-4(3H)-one. GTP + 4 H2O <=> Formate + 2,5-Diamino-6-(5-phospho-D-ribosylamino)pyrimidin-4(3H)-one + 2 Orthophosphate (R00425, EC 3.5.4.25). Catalysed by 3,4-dihydroxy 2-butanone 4-phosphate synthase / GTP cyclohydrolase II: C4N19_04615.
7,8-Dihydroneopterin 3'-triphosphate => 6-Pyruvoyltetrahydropterin. 7,8-Dihydroneopterin 3'-triphosphate <=> 6-Pyruvoyltetrahydropterin + Triphosphate (R04286, EC 4.2.3.12). Catalysed by 6-pyruvoyltetrahydropterin/6-carboxytetrahydropterin synthase: C4N19_09565.
GTP => (8S)-3',8-Cyclo-7,8-dihydroguanosine 5'-triphosphate. GTP + S-Adenosyl-L-methionine + Reduced acceptor <=> (8S)-3',8-Cyclo-7,8-dihydroguanosine 5'-triphosphate + 5'-Deoxyadenosine + L-Methionine + Acceptor (R09394, EC 4.1.99.22). Catalysed by GTP 3',8-cyclase: moaA (C4N19_09315).
(8S)-3',8-Cyclo-7,8-dihydroguanosine 5'-triphosphate => Precursor Z. (8S)-3',8-Cyclo-7,8-dihydroguanosine 5'-triphosphate + H2O <=> Precursor Z + Diphosphate (R11372, EC 4.6.1.17). Catalysed by cyclic pyranopterin monophosphate synthase: moaC (C4N19_07805).
Adenylated molybdopterin => Molybdoenzyme molybdenum cofactor. Adenylated molybdopterin + Molybdate <=> Molybdoenzyme molybdenum cofactor + AMP + H2O (R09735, EC 2.10.1.1). Catalysed by molybdopterin molybdotransferase: C4N19_10995.
4-(beta-D-Ribofuranosyl)aniline 5'-phosphate + 6-Hydroxymethyl-7,8-dihydropterin diphosphate => N-[(7,8-Dihydropterin-6-yl)methyl]-4-(beta-D-ribofuranosyl)aniline 5'-phosphate. 6-Hydroxymethyl-7,8-dihydropterin diphosphate + 4-(beta-D-Ribofuranosyl)aniline 5'-phosphate <=> N-[(7,8-Dihydropterin-6-yl)methyl]-4-(beta-D-ribofuranosyl)aniline 5'-phosphate + Diphosphate (R10339, EC 2.5.1.105). Catalysed by 7,8-dihydropterin-6-yl-methyl-4-(beta-D-ribofuranosyl)aminobenzene 5'-phosphate synthase: C4N19_02605.
Dihydrofolate <=> Folate. Dihydrofolate + NAD+ <=> Folate + NADH + H+ (R02235, EC 1.5.1.3). Catalysed by dihydrofolate reductase: C4N19_05345.
Folate => Tetrahydrofolate. Tetrahydrofolate + 2 NAD+ <=> Folate + 2 NADH + 2 H+ (R00937, EC 1.5.1.3). Catalysed by dihydrofolate reductase: C4N19_05345.
Tetrahydrofolate <=> THF-L-glutamate. ATP + Tetrahydrofolate + L-Glutamate <=> ADP + Orthophosphate + THF-L-glutamate (R00942, EC 6.3.2.17). Catalysed by dihydrofolate synthase / folylpolyglutamate synthase: C4N19_06815.
Folate => Tetrahydrofolate. Tetrahydrofolate + 2 NADP+ <=> Folate + 2 NADPH + 2 H+ (R00940, EC 1.5.1.3). Catalysed by dihydrofolate reductase: C4N19_05345.
Dihydrofolate <=> Folate. Dihydrofolate + NADP+ <=> Folate + NADPH + H+ (R02236, EC 1.5.1.3). Catalysed by dihydrofolate reductase: C4N19_05345.
7,8-Dihydrobiopterin => Tetrahydrobiopterin. Tetrahydrobiopterin + NADP+ <=> 7,8-Dihydrobiopterin + NADPH + H+ (R11765, EC 1.5.1.3). Catalysed by dihydrofolate reductase: C4N19_05345.
Molybdoenzyme molybdenum cofactor => Guanylyl molybdenum cofactor. Molybdoenzyme molybdenum cofactor + GTP <=> Guanylyl molybdenum cofactor + Diphosphate (R11581, EC 2.7.7.77). Catalysed by molybdenum cofactor guanylyltransferase: C4N19_10990.
THF-polyglutamate <=> THF-polyglutamate. ATP + THF-polyglutamate(n) + L-Glutamate <=> ADP + Orthophosphate + THF-polyglutamate(n+1) (R04241, EC 6.3.2.17). Catalysed by dihydrofolate synthase / folylpolyglutamate synthase: C4N19_06815.

[Modules complete in this genome]
PreQ1 biosynthesis, GTP => 7-Aminomethyl-7-deazaguanine (M00988)
